Triacylglycerol biosynthesis in Rhodococcus wratislaviensis NBRC 100605

Class: Glycerolipid metabolism. Proteins placed by automatic annotation (unreviewed entries).

Member: diacylglycerol O-acyltransferase (EC 2.3.1.20). Genes: RW1_006_01550 (X0PLC0), RW1_010_01520 (X0PN32), RW1_024_00220 (X0PRT7), RW1_024_00330 (X0PRU3), RW1_024_00320 (X0PRX5), RW1_025_00100 (X0PRY8), RW1_036_00610 (X0PUY9), RW1_004_02310 (X0PX37), RW1_056_00090 (X0PYL4), RW1_012_00290 (X0Q1S8), RW1_094_01430 (X0Q211), RW1_095_02460 (X0Q377), RW1_023_00500 (X0Q4Z6), RW1_071_00040 (X0QC83), RW1_097_00390 (X0QHZ5)
  an acyl-CoA + a 1,2-diacyl-sn-glycerol = a triacyl-sn-glycerol + CoA [RHEA:10868]
